A KEGG organism pathway
Organism: Pararhodospirillum photometricum (Prokaryotes > Bacteria > Alphaproteobacteria > Pararhodospirillum)
Genes are placed on KEGG's reference pathway by orthology. The organism may not use every step.
Only part of this genome's gene assignments is listed here.

## Reactions
  3-Hydroxyanthranilate => Cinnavalininate. 2 3-Hydroxyanthranilate + 4 Oxygen <=> Cinnavalininate + 2 Superoxide + 2 Hydrogen peroxide + 2 H+ (R02670, EC 1.11.1.21). Catalysed by catalase-peroxidase: RSPPHO_01152.
  3-Indoleacetonitrile => Indole-3-acetate. 3-Indoleacetonitrile + 2 H2O <=> Indole-3-acetate + Ammonia (R03093, EC 3.5.5.1). Catalysed by nitrilase: RSPPHO_00353.
  2-Oxoadipate => Glutaryl-CoA. 2-Oxoadipate + CoA + NAD+ <=> Glutaryl-CoA + CO2 + NADH + H+ (R01933, EC 1.2.1.-). Catalysed by dihydrolipoyl dehydrogenase: RSPPHO_02123, RSPPHO_02150; 2-oxoglutarate dehydrogenase E2 component (dihydrolipoamide succinyltransferase): RSPPHO_02122.
  Glutaryl-CoA => Crotonoyl-CoA. Glutaryl-CoA + Electron-transferring flavoprotein <=> Crotonoyl-CoA + Reduced electron-transferring flavoprotein + CO2 (R02488, EC 1.3.8.6). Catalysed by glutaryl-CoA dehydrogenase: RSPPHO_02224.
  Crotonoyl-CoA => (S)-3-Hydroxybutanoyl-CoA. (S)-3-Hydroxybutanoyl-CoA <=> Crotonoyl-CoA + H2O (R03026, EC 4.2.1.17). Catalysed by enoyl-CoA hydratase: RSPPHO_01357.
  Acetoacetyl-CoA => Acetyl-CoA. 2 Acetyl-CoA <=> CoA + Acetoacetyl-CoA (R00238, EC 2.3.1.9). Catalysed by acetyl-CoA C-acetyltransferase: RSPPHO_00160, RSPPHO_00502, RSPPHO_02420.

The pathway described above: Tryptophan metabolism - Pararhodospirillum photometricum
KEGG pathway rpm00380
Class: Metabolism > Amino acid metabolism
